sakuranetin biosynthesis

Organism: Zea mays HP301
Source: MaizeGDB_E2P2_HP301 E2P2 pathway table (computationally predicted pathway/genome database)

Identifier: PWY-5116
Pathway class: Flavanone Biosynthesis; Flavonoid Phytoalexin Biosynthesis
Linked pathways: (2S)-naringenin -> flavonoid biosynthesis
Expected taxonomic range: Magnoliopsida
Expected taxonomic range: Magnoliopsida
References: PMID 15388982, 12596847, 10803956, 10975503, 9013895, 15907692, 12943774, 8987602, 8651913, 10814825, 12576658

Summary (from the reference record of this pathway):
General background: Sakuranetin (5,4'-dihydroxy-7-methoxyflavanone), an flavonoid phytoalexin belongs to a biosynthetic diverse group of compounds involved in the self-defense system of rice against fungal attacks. Besides the phenylpropanoid derivative sakuranetin the other phytoalexins of importance in rice are diterpenes (diterpene phytoalexins precursors biosynthesis) such as momilactone A, oryzalexin A and phytocassane A [PMID 15388982]. The antifungal activity of sakuranetin against Magnaporthe grisea (anamorph, Pyricularia oryzae) the agent of blast, a fungal rice disease causing yield losses up to 50% worldwide was significantly higher than its direct precursor naringenin. Sakuranetin is a highly inducible compound being formed after UV-irradiation [PMID 12596847], methionine application and wounding [PMID 10803956], jasmonic acid, CuCl2 and the phytotoxin coronatine [PMID 10975503], treatment with (-)-enantiomers of jasmonate-amino acid-conjugates, e.g. (-)-jasmonoyl-L-phenylalanine [PMID 9013895] and after fungal infection [PMID 12596847] [PMID 15907692]. However, sakuranetin is not restricted to rice and has also been found in other plants executing a similar function as a phytoalexin [PMID 12943774]. About the pathway: Sakuranetin is catalyzed by the naringenin 7-O-methyltransferase from naringenin using S-adenosyl-L-methionine as methyl group donor. The 7-O-methylation has been discussed as the fungi-toxic principle since naringenin itself does not exhibit mentionable anti-fungal activities. It has been demonstrated that introducing a methyl group to the 7-O-position of the flavonoid A-ring of potential phytoalexins such as apigeninidin considerably increased the fungicidal activity [PMID 8987602]. The naringenin 7-O-methyltransferase (NOMT) catalyzing the formation of sakuranetin has been purified from Oryza sativa and characterized with regard to physical properties and kinetic parameters [PMID 8651913] [PMID 10814825]. Besides naringenin other flavanones such as luteolin and apigenin (see luteolin biosynthesis) were accepted as substrates with comparable turnover rates but isoflavanones, dihydroflavonols and phenylpropanoid acids, e.g. caffeic acid were not [PMID 10814825]. The degradation of sakuranetin has been far less investigated. The metabolism of sakuranetin by the filamentous fungi Cunninghamella elegans yielded both naringenin and its 4'-sulfate derivative indicating that the fungus is able to demethylate at the 7-O-position of the flavanone A ring followed by sulfation of the 4'-position in ring B [PMID 12576658].

Steps:
1. S-adenosyl-L-methionine + (2S)-naringenin => (2S)-sakuranetin + S-adenosyl-L-homocysteine + H+ (EC 2.1.1.232; RXN-7773)
   enzyme: naringenin 7-O-methyltransferase, encoded by Zm00027ab405320

Genes (1): Zm00027ab405320
